AGORA2 Edwardsiella tarda EIB202: ROS detoxification
Organism: Edwardsiella tarda EIB202
3 reactions and 6 genes.

1. Superoxide Dismutase, EC 1.15.1.1
   2 proton + 2 superoxide -> Hydrogen peroxide + O2  (cytosol)
   Genes: ETAE_RS07905 or ETAE_RS01185
   KEGG R00275; MetaNetX MNXR104498

2. hydrogen peroxide reductase (thioredoxin), EC 1.11.1.7
   Hydrogen peroxide + Reduced thioredoxin -> 2 Water + Oxidized thioredoxin  (cytosol)
   Genes: ETAE_RS00435
   MetaNetX MNXR84323

3. Hydrogen-Peroxide:Hydrogen-Peroxide Oxidoreductase Ec:1.11.1.6
   2 Hydrogen peroxide -> 2 Water + O2  (cytosol)
   Genes: (ETAE_RS04240 or ETAE_RS06450 or L1P05_RS06685) or (L1P05_RS06685 or ETAE_RS06450 or ETAE_RS04240)
   MetaNetX MNXR1045

Genes: ETAE_RS07905, ETAE_RS01185, ETAE_RS00435, ETAE_RS04240, ETAE_RS06450, L1P05_RS06685